A KEGG organism pathway
Organism: Drechmeria coniospora (Eukaryotes > Fungi > Ascomycetes > Sordariomycetes)
Projected from a reference pathway through KEGG orthologs, so not all of it need apply to this organism.

Interactions and regulation (reference wiring, genes placed by orthology):
  DCS_05676 binds DCS_02927 and DCS_05345.
  DCS_02472 binds DCS_05425.
  The complex of DCS_03111 + DCS_07641 + DCS_01888 + DCS_05173 + DCS_06578 binds the complex of DCS_06531 + DCS_00136 + DCS_01250/DCS_06664 + DCS_06590.
  DCS_04683 binds DCS_04250.
  DCS_03900 binds the complex of DCS_03871 + DCS_06750.
  DCS_03919 binds DCS_06896.
  DCS_04856 binds the complex of DCS_05345 + DCS_00835 + DCS_02368.
  The complex of DCS_05345 + DCS_00835 + DCS_02368 binds DCS_07134.
  DCS_07134 binds DCS_06896.
  DCS_06978 binds DCS_03584.

Genes:
  DCS_05676 (63718319): (RefSeq) cap binding protein [K12882]
  DCS_02927 (63715570): (RefSeq) nuclear cap binding protein subunit 2 [K12883]
  DCS_02368 (63715011): (RefSeq) hypothetical protein [K14328]
  DCS_05184 (63717827): (RefSeq) RNA-binding protein 8A [K12876]
  DCS_07895 (63720538): (RefSeq) hypothetical protein [K12877]
  DCS_02844 (63715487): (RefSeq) eukaryotic initiation factor 4A-12 [K13025; EC 5.6.2.7]
  DCS_04950 (63717593): (RefSeq) hypothetical protein [K14325]
  DCS_05268 (63717911): (RefSeq) hypothetical protein [K12881]
  DCS_07313 (63719956): (RefSeq) protein mlo3-like protein [K12881]
  DCS_01594 (63714237): (RefSeq) DEAD-like helicase [K18655; EC 5.6.2.7]
  DCS_02658 (63715301): (RefSeq) hypothetical protein [K18723]
  DCS_04683 (63717326): (RefSeq) mRNA export factor mex67 [K14284]
  DCS_04250 (63716893): (RefSeq) Nuclear transport factor 2 domain containing protein [K14285]
  DCS_00912 (63713555): (RefSeq) ATP-dependent RNA helicase [K12812; EC 5.6.2.7]
  DCS_07398 (63720041): (RefSeq) hypothetical protein [K14294]
  DCS_06868 (63719511): (RefSeq) hypothetical protein [K00565; EC 2.1.1.56]
  DCS_03914 (63716557): (RefSeq) putative rrm-type rna binding protein [K14396]
  DCS_05324 (63717967): (RefSeq) cleavage and polyadenylation specific factor 5 [K14397]
  DCS_06549 (63719192): (RefSeq) Poly polymerase [K14376; EC 2.7.7.19]
  DCS_02472 (63715115): (RefSeq) hypothetical protein [K14399; EC 2.7.1.78]
  DCS_05425 (63718068): (RefSeq) mRNA cleavage factor complex component Pcf11 [K14400]
  DCS_05173 (63717816): (RefSeq) Cleavage factor two protein 1 [K14401]
  DCS_01888 (63714531): (RefSeq) cleavage and polyadenylylation specificity factor [K14402]
  DCS_07641 (63720284): (RefSeq) hypothetical protein [K14403; EC 3.1.27.-]
  DCS_06578 (63719221): (RefSeq) hypothetical protein [K14404]
  DCS_03111 (63715754): (RefSeq) Pre-mRNA polyadenylation factor Fip1 [K14405]
  DCS_00136 (63712779): (RefSeq) uncharacterized protein [K15541]
  DCS_06531 (63719174): (RefSeq) WD repeat containing protein 82 [K14962]
  DCS_01250 (63713893): (RefSeq) serine/threonine-protein phosphatase PP1 [K06269; EC 3.1.3.16]
  DCS_06664 (63719307): (RefSeq) serine/threonine-protein phosphatase PP-Z [K06269; EC 3.1.3.16]
  DCS_06590 (63719233): (RefSeq) protein SSU72 [K15544; EC 3.1.3.16]
  DCS_03871 (63716514): (RefSeq) RNA recognition motif containing protein [K14407]
  DCS_06750 (63719393): (RefSeq) CFIA complex component Rna14 [K14408]
  DCS_03900 (63716543): (RefSeq) mRNA cleavage and polyadenylation specificity factor complex subunit [K06100]
  DCS_03919 (63716562): (RefSeq) hypothetical protein [K14411]
  DCS_06896 (63719539): (RefSeq) polyadenylate-binding protein [K13126]
  DCS_04856 (63717499): (RefSeq) hypothetical protein [K03265]
  DCS_07134 (63719777): (RefSeq) putative translation release factor erf3 [K03267]
  DCS_05345 (63717988): (RefSeq) Regulator of nonsense transcripts 1 [K14326; EC 5.6.2.5, 5.6.2.3]
  DCS_00835 (63713478): (RefSeq) nonsense-mediated mRNA decay factor [K14327]
  DCS_00597 (63713240): (RefSeq) calcineurin-like phosphoesterase [K04382; EC 3.1.3.16]
  DCS_03695 (63716338): (RefSeq) protein phosphatase PP2A regulatory subunit A [K03456]
  DCS_06458 (63719101): (RefSeq) protein phosphatase PP2A regulatory subunit B [K04354]
  DCS_04280 (63716923): (RefSeq) putative B56-delta regulatory subunit of protein phosphatase 2A [K11584]
  DCS_06978 (63719621): (RefSeq) TEF1 protein [K14416]
  DCS_03584 (63716227): (RefSeq) Translation release factor pelota-like protein [K06965]

The pathway described above: mRNA surveillance pathway - Drechmeria coniospora
KEGG pathway dcon03015
Class: Genetic Information Processing > Translation
